# Arginine and proline metabolism - Kosakonia oryzendophytica
KEGG pathway koo00330
Organism: Kosakonia oryzendophytica (Prokaryotes > Bacteria > Enterobacteria > Kosakonia)
Derived from the reference map by orthology, which does not show that the pathway is active here.
Only part of this genome's gene assignments is listed here.
Class: Metabolism > Amino acid metabolism

[Arginine succinyltransferase pathway, arginine => glutamate (module M00879, complete in this genome)]
Step 1: L-Arginine => N2-Succinyl-L-arginine. Succinyl-CoA + L-Arginine <=> CoA + N2-Succinyl-L-arginine (R00832, EC 2.3.1.109). Catalysed by arginine N-succinyltransferase: astA (O9K67_14555).
Step 2: N2-Succinyl-L-arginine => N2-Succinyl-L-ornithine. N2-Succinyl-L-arginine + 2 H2O <=> N2-Succinyl-L-ornithine + CO2 + 2 Ammonia (R04189, EC 3.5.3.23). Catalysed by succinylarginine dihydrolase: astB (O9K67_14545).
Step 3: N2-Succinyl-L-ornithine => N-Succinyl-L-glutamate 5-semialdehyde. N2-Succinyl-L-ornithine + 2-Oxoglutarate <=> N-Succinyl-L-glutamate 5-semialdehyde + L-Glutamate (R04217, EC 2.6.1.81). Catalysed by succinylornithine aminotransferase: O9K67_14560.
Step 4: N-Succinyl-L-glutamate 5-semialdehyde => N-Succinyl-L-glutamate. N-Succinyl-L-glutamate 5-semialdehyde + NAD+ + H2O <=> N-Succinyl-L-glutamate + NADH + H+ (R05049, EC 1.2.1.71). Catalysed by succinylglutamic semialdehyde dehydrogenase: astD (O9K67_14550).
Step 5: N-Succinyl-L-glutamate => L-Glutamate. N-Succinyl-L-glutamate + H2O <=> L-Glutamate + Succinate (R00411, EC 3.5.1.96). Catalysed by succinylglutamate desuccinylase: astE (O9K67_14540).

[Proline biosynthesis, glutamate => proline (module M00015, complete in this genome)]
Step 1: L-Glutamate => L-Glutamyl 5-phosphate. ATP + L-Glutamate <=> ADP + L-Glutamyl 5-phosphate (R00239, EC 2.7.2.11). Catalysed by glutamate 5-kinase: proB (O9K67_19770).
Step 2: L-Glutamyl 5-phosphate => L-Glutamate 5-semialdehyde. L-Glutamate 5-semialdehyde + Orthophosphate + NADP+ <=> L-Glutamyl 5-phosphate + NADPH + H+ (R03313, EC 1.2.1.41). Catalysed by glutamate-5-semialdehyde dehydrogenase: proA (O9K67_19765).
Step 3: L-Glutamate 5-semialdehyde <=> (S)-1-Pyrroline-5-carboxylate. L-Glutamate 5-semialdehyde <=> (S)-1-Pyrroline-5-carboxylate + H2O (R03314). Non-enzymatic.
Step 4: (S)-1-Pyrroline-5-carboxylate <=> L-Proline. L-Proline + NADP+ <=> (S)-1-Pyrroline-5-carboxylate + NADPH + H+ (R01251, EC 1.5.1.2). Catalysed by pyrroline-5-carboxylate reductase: proC (O9K67_19490).

[Proline degradation, proline => glutamate (module M00970, complete in this genome)]
Step 1: L-Proline => (S)-1-Pyrroline-5-carboxylate. L-Proline + Quinone <=> (S)-1-Pyrroline-5-carboxylate + Hydroquinone (R01253, EC 1.5.5.2). Catalysed by RHH-type transcriptional regulator, proline utilization regulon repressor / proline dehydrogenase / delta 1-pyrroline-5-carboxylate dehydrogenase: putA (O9K67_15405).
Step 2: (S)-1-Pyrroline-5-carboxylate <=> L-Glutamate 5-semialdehyde. L-Glutamate 5-semialdehyde <=> (S)-1-Pyrroline-5-carboxylate + H2O (R03314). Non-enzymatic.
Step 3: L-Glutamate 5-semialdehyde => L-Glutamate. L-Glutamate 5-semialdehyde + NADP+ + H2O <=> L-Glutamate + NADPH + H+ (R13148, EC 1.2.1.88). Catalysed by RHH-type transcriptional regulator, proline utilization regulon repressor / proline dehydrogenase / delta 1-pyrroline-5-carboxylate dehydrogenase: putA.

[Polyamine biosynthesis, arginine => agmatine => putrescine => spermidine (module M00133, partly present)]
Step 1: L-Arginine => Agmatine. L-Arginine <=> Agmatine + CO2 (R00566, EC 4.1.1.19). Catalysed by arginine decarboxylase: speA (O9K67_04060).
Step 2: Agmatine => Putrescine. Reaction R01157.
Step 3: New starting compound: S-Adenosyl-L-methionine => S-Adenosylmethioninamine. S-Adenosyl-L-methionine + H+ <=> S-Adenosylmethioninamine + CO2 (R00178, EC 4.1.1.50). Catalysed by S-adenosylmethionine decarboxylase: speD (O9K67_20520).
Step 4: S-Adenosylmethioninamine + Putrescine => Spermidine. S-Adenosylmethioninamine + Putrescine <=> 5'-Methylthioadenosine + Spermidine (R01920, EC 2.5.1.16). Catalysed by spermidine synthase: speE (O9K67_20515).

[Further reactions]
* Putrescine => gamma-L-Glutamylputrescine. ATP + L-Glutamate + Putrescine <=> ADP + Orthophosphate + gamma-L-Glutamylputrescine (R07414, EC 6.3.1.11). Catalysed by gamma-glutamylputrescine synthase: O9K67_19745.
* (S)-1-Pyrroline-5-carboxylate <=> L-Proline. L-Proline + NAD+ <=> (S)-1-Pyrroline-5-carboxylate + NADH + H+ (R01248, EC 1.5.1.2). Catalysed by pyrroline-5-carboxylate reductase: proC.
* Agmatine => N-Carbamoylputrescine. Agmatine + H2O <=> N-Carbamoylputrescine + Ammonia (R01416, EC 3.5.3.12). Catalysed by agmatine deiminase: aguA (O9K67_01130).
* N-Carbamoylputrescine => Putrescine. N-Carbamoylputrescine + H2O <=> Putrescine + CO2 + Ammonia (R01152, EC 3.5.1.53). Catalysed by N-carbamoylputrescine amidase: aguB (O9K67_01135).
* 4-Aminobutyraldehyde => 4-Aminobutanoate. 4-Aminobutyraldehyde + NAD+ + H2O <=> 4-Aminobutanoate + NADH + H+ (R02549, EC 1.2.1.19). Catalysed by aminobutyraldehyde dehydrogenase: patD (O9K67_12180).
* Putrescine => N-Acetylputrescine. Acetyl-CoA + Putrescine <=> CoA + N-Acetylputrescine (R01154, EC 2.3.1.57). Catalysed by diamine N-acetyltransferase: speG (O9K67_13330).
* Putrescine => 4-Aminobutyraldehyde. Putrescine + 2-Oxoglutarate <=> 4-Aminobutyraldehyde + L-Glutamate (R01155, EC 2.6.1.82). Catalysed by putrescine aminotransferase: ygjG (O9K67_03290).
* L-Glutamate 5-semialdehyde => L-Glutamate. L-Glutamate 5-semialdehyde + NAD+ + H2O <=> L-Glutamate + NADH + H+ (R00245, EC 1.2.1.88). Catalysed by RHH-type transcriptional regulator, proline utilization regulon repressor / proline dehydrogenase / delta 1-pyrroline-5-carboxylate dehydrogenase: putA.
* (S)-1-Pyrroline-5-carboxylate => L-Glutamate. (S)-1-Pyrroline-5-carboxylate + NAD+ + 2 H2O <=> L-Glutamate + NADH + H+ (R00707, EC 1.2.1.88). Catalysed by RHH-type transcriptional regulator, proline utilization regulon repressor / proline dehydrogenase / delta 1-pyrroline-5-carboxylate dehydrogenase: putA.
* L-1-Pyrroline-3-hydroxy-5-carboxylate => Hydroxyproline. Hydroxyproline + NAD+ <=> L-1-Pyrroline-3-hydroxy-5-carboxylate + NADH + H+ (R03291, EC 1.5.1.2). Catalysed by pyrroline-5-carboxylate reductase: proC.
* L-1-Pyrroline-3-hydroxy-5-carboxylate => Hydroxyproline. Hydroxyproline + NADP+ <=> L-1-Pyrroline-3-hydroxy-5-carboxylate + NADPH + H+ (R03293, EC 1.5.1.2). Catalysed by pyrroline-5-carboxylate reductase: proC.
* L-4-Hydroxyglutamate semialdehyde => L-erythro-4-Hydroxyglutamate. L-erythro-4-Hydroxyglutamate + NADH + H+ <=> L-4-Hydroxyglutamate semialdehyde + NAD+ + H2O (R05051, EC 1.2.1.88). Catalysed by RHH-type transcriptional regulator, proline utilization regulon repressor / proline dehydrogenase / delta 1-pyrroline-5-carboxylate dehydrogenase: putA.
* L-erythro-4-Hydroxyglutamate => (4R)-4-Hydroxy-2-oxoglutarate. L-erythro-4-Hydroxyglutamate + 2-Oxoglutarate <=> (4R)-4-Hydroxy-2-oxoglutarate + L-Glutamate (R05052, EC 2.6.1.1). Catalysed by aspartate aminotransferase: O9K67_16035.
* L-erythro-4-Hydroxyglutamate => (4R)-4-Hydroxy-2-oxoglutarate. D-Aspartate + (4R)-4-Hydroxy-2-oxoglutarate <=> Oxaloacetate + L-erythro-4-Hydroxyglutamate (R05053, EC 2.6.1.21). Catalysed by D-alanine transaminase: O9K67_19585.
* L-1-Pyrroline-3-hydroxy-5-carboxylate => L-erythro-4-Hydroxyglutamate. L-1-Pyrroline-3-hydroxy-5-carboxylate + NAD+ + 2 H2O <=> L-erythro-4-Hydroxyglutamate + NADH + H+ (R04444, EC 1.2.1.88). Catalysed by RHH-type transcriptional regulator, proline utilization regulon repressor / proline dehydrogenase / delta 1-pyrroline-5-carboxylate dehydrogenase: putA.
* L-1-Pyrroline-3-hydroxy-5-carboxylate => L-erythro-4-Hydroxyglutamate. L-1-Pyrroline-3-hydroxy-5-carboxylate + NADP+ + 2 H2O <=> L-erythro-4-Hydroxyglutamate + NADPH + H+ (R04445, EC 1.2.1.88). Catalysed by RHH-type transcriptional regulator, proline utilization regulon repressor / proline dehydrogenase / delta 1-pyrroline-5-carboxylate dehydrogenase: putA.

[Modules complete in this genome]
* Proline biosynthesis, glutamate => proline (M00015)
* Arginine succinyltransferase pathway, arginine => glutamate (M00879)
* Proline degradation, proline => glutamate (M00970)
